# Lipid metabolism > lipid degradation > fatty acid degradation > auxiliary degradation activities > dienoyl-CoA isomerase

Organism: Pisum sativum
Source: MapMan bin assignment (PLAZA 5.0)

Genes assigned to this bin (1):
- Psat6g243840

Identifier: 5.7.3.5.2
Parent bin: Lipid metabolism > lipid degradation > fatty acid degradation > auxiliary degradation activities
